A KEGG organism pathway
Organism: Dermochelys coriacea (leatherback sea turtle) (Eukaryotes > Animals > Reptiles > Testudines)
The steps and any description are KEGG's general ones. This genome's genes are matched to them by orthology.

Reaction sequence 1:
1. Ammonia => Carbamoyl phosphate. 2 ATP + Ammonia + CO2 + H2O <=> 2 ADP + Orthophosphate + Carbamoyl phosphate (R00149, EC 6.3.4.16). Catalysed by carbamoyl-phosphate synthase (ammonia): CPS1 (119863334).
2. Carbamoyl phosphate + L-Ornithine => L-Citrulline. Carbamoyl phosphate + L-Ornithine <=> Orthophosphate + L-Citrulline (R01398, EC 2.1.3.3). Catalysed by ornithine carbamoyltransferase: OTC (119842504).
3. L-Citrulline + L-Aspartate => N-(L-Arginino)succinate. ATP + L-Citrulline + L-Aspartate <=> AMP + Diphosphate + N-(L-Arginino)succinate (R01954, EC 6.3.4.5). Catalysed by argininosuccinate synthase: ASS1 (119844176).
4. N-(L-Arginino)succinate => L-Arginine + Fumarate. N-(L-Arginino)succinate <=> Fumarate + L-Arginine (R01086, EC 4.3.2.1). Catalysed by argininosuccinate lyase: ASL (119844450).
5. L-Arginine => L-Ornithine + Urea. L-Arginine + H2O <=> L-Ornithine + Urea (R00551, EC 3.5.3.1). Catalysed by arginase: ARG1 (119853829), ARG2 (119856623).

Further reactions:
L-Glutamate => N-Acetyl-L-glutamate. Acetyl-CoA + L-Glutamate <=> CoA + N-Acetyl-L-glutamate (R00259, EC 2.3.1.1). Catalysed by N-acetylglutamate synthase: NAGS (119849159).
Ammonia => L-Glutamine. ATP + L-Glutamate + Ammonia <=> ADP + Orthophosphate + L-Glutamine (R00253, EC 6.3.1.2). Catalysed by glutamine synthetase: 119844311, GLUL (119860438).
N-Acetylornithine => L-Ornithine. N-Acetylornithine + H2O <=> Acetate + L-Ornithine (R00669, EC 3.5.1.14). Catalysed by aminoacylase: ACY1 (119859309).
L-Glutamate <=> Ammonia. L-Glutamate + NAD+ + H2O <=> 2-Oxoglutarate + Ammonia + NADH + H+ (R00243, EC 1.4.1.3). Catalysed by glutamate dehydrogenase (NAD(P)+): GLUD1 (119858284), 119860587.
L-Glutamate <=> Ammonia. L-Glutamate + NADP+ + H2O <=> 2-Oxoglutarate + Ammonia + NADPH + H+ (R00248, EC 1.4.1.3). Catalysed by glutamate dehydrogenase (NAD(P)+): GLUD1, 119860587.
L-Arginine <=> L-Citrulline. 2 L-Arginine + 4 Oxygen + 3 NADPH + 3 H+ <=> 2 Nitric oxide + 2 L-Citrulline + 3 NADP+ + 4 H2O (R00557, EC 1.14.13.39). Catalysed by nitric-oxide synthase, brain: NOS1 (119843783); nitric-oxide synthase, inducible: NOS2 (119844593); nitric-oxide synthase, endothelial: NOS3 (119851036).
L-Glutamine => Ammonia. L-Glutamine + H2O <=> L-Glutamate + Ammonia (R00256, EC 3.5.1.2). Catalysed by glutaminase: GLS (119863824).
2-Oxoglutarate => L-Glutamate. L-Alanine + 2-Oxoglutarate <=> Pyruvate + L-Glutamate (R00258, EC 2.6.1.2). Catalysed by alanine transaminase: GPT2 (119841288), GPT (119851249), 119852247.
2-Oxoglutarate => L-Glutamate. L-Aspartate + 2-Oxoglutarate <=> Oxaloacetate + L-Glutamate (R00355, EC 2.6.1.1). Catalysed by aspartate aminotransferase, cytoplasmic: GOT1L1 (119848561), GOT1 (119859403); aspartate aminotransferase, mitochondrial: GOT2 (119841224).

The pathway described above: Arginine biosynthesis - Dermochelys coriacea (leatherback sea turtle)
KEGG pathway dcc00220
Class: Metabolism > Amino acid metabolism

Modules complete in this genome:
Urea cycle (M00029)
Arginine biosynthesis, ornithine => arginine (M00844)
